Caprolactam degradation - Labrys sp. KNU-23
KEGG pathway lne00930
Organism: Labrys sp. KNU-23 (Prokaryotes > Bacteria > Alphaproteobacteria > Labrys)
The steps and any description are KEGG's general ones. This genome's genes are matched to them by orthology.
Class: Metabolism > Xenobiotics biodegradation and metabolism

[Reactions]
epsilon-Caprolactone => 6-Hydroxyhexanoic acid. epsilon-Caprolactone + H2O <=> 6-Hydroxyhexanoic acid (R03751, EC 3.1.1.17, 3.1.1.83). Catalysed by gluconolactonase: FZC33_05660, FZC33_24550; epsilon-lactone hydrolase: FZC33_09100, FZC33_14220.
5-Carboxy-2-pentenoyl-CoA => (3S)-3-Hydroxyadipyl-CoA. 5-Carboxy-2-pentenoyl-CoA + H2O <=> (3S)-3-Hydroxyadipyl-CoA (R06942, EC 4.2.1.17). Catalysed by enoyl-CoA hydratase: FZC33_29600; 3-hydroxyacyl-CoA dehydrogenase / enoyl-CoA hydratase / 3-hydroxybutyryl-CoA epimerase: FZC33_25940.
(3S)-3-Hydroxyadipyl-CoA => 3-Oxoadipyl-CoA. (3S)-3-Hydroxyadipyl-CoA + NAD+ <=> 3-Oxoadipyl-CoA + NADH + H+ (R06941, EC 1.1.1.35). Catalysed by 3-hydroxyacyl-CoA dehydrogenase / enoyl-CoA hydratase / 3-hydroxybutyryl-CoA epimerase: FZC33_25940.
Cyclohexyl isocyanide => N-Cyclohexylformamide. N-Cyclohexylformamide <=> Cyclohexyl isocyanide + H2O (R05771, EC 4.2.1.103). Catalysed by cyclohexyl-isocyanide hydratase: FZC33_17880.
